Pathway: RNA degradation - Streptomyces niveus
KEGG pathway snw03018
Organism: Streptomyces niveus (Prokaryotes > Bacteria > Actinomycetota > Streptomyces)
Genes are placed on KEGG's reference pathway by orthology. The organism may not use every step.
Class: Genetic Information Processing > Folding, sorting and degradation

The correct processing, quality control and turnover of cellular RNA molecules are critical to many aspects in the expression of genetic information. In eukaryotes, two major pathways of mRNA decay exist and both pathways are initiated by poly(A) shortening of the mRNA. In the 5' to 3' pathway, this is followed by decapping which then permits the 5' to 3' exonucleolytic degradation of transcripts. In the 3' to 5' pathway, the exosome, a large multisubunit complex, plays a key role. The exosome exists in archaeal cells, too. In bacteria, endoribonuclease E, a key enzyme involved in RNA decay and processing, organizes a protein complex called degradosome. RNase E or R interacts with the phosphate-dependent exoribonuclease polynucleotide phosphorylase, DEAD-box helicases, and additional factors in the RNA-degrading complex.

[Genes]
BBN63_23670: ribonuclease E/G [K08300; EC 3.1.26.12]
BBN63_21165: phosphopyruvate hydratase [K01689; EC 4.2.1.11]
BBN63_08205: polyribonucleotide nucleotidyltransferase [K00962; EC 2.7.7.8]
BBN63_07795: recombinase RecQ [K03654; EC 5.6.2.4]
BBN63_10080: transcription termination factor Rho [K03628]
BBN63_08160: RNase J family beta-CASP ribonuclease [K12574; EC 3.1.-.-]
BBN63_02225: molecular chaperone DnaK [K04043]
BBN63_15165: molecular chaperone DnaK [K04043]
BBN63_15855: 2-alkenal reductase [K04043]
BBN63_12605: chaperonin GroL [K04077; EC 5.6.1.7]
BBN63_19010: chaperonin GroL [K04077; EC 5.6.1.7]
BBN63_18340: RNA degradosome polyphosphate kinase [K00937; EC 2.7.4.1]
BBN63_20155: polyphosphate kinase 2 [K22468; EC 2.7.4.34]
BBN63_16825: CCA tRNA nucleotidyltransferase [K00974; EC 2.7.7.72, 3.1.3.-, 3.1.4.-]
